(7Z,10Z,13Z)-hexadecatrienoate biosynthesis

Organism: Capsicum annuum
Source: CannuumCyc enzyme list, placed on PMN pathways by enzyme name (computationally predicted pathway/genome database)

Steps:
1. a [glycerolipid]-palmitate + dioxygen + 2 reduced ferredoxin [iron-sulfur] cluster + 2 H+ => a [glycerolipid]-(7Z)-hexadecenoate + 2 H2O + 2 oxidized ferredoxin [iron-sulfur] cluster (EC 1.14.19.42; RXN-16048)
   enzyme: palmitoyl-lipid 7-desaturase, encoded by CA03g31890
2. a [glycerolipid]-(7Z)-hexadecenoate + 2 reduced ferredoxin [iron-sulfur] cluster + dioxygen + 2 H+ => a [glycerolipid]-(7Z,10Z)-hexadecadienoate + 2 oxidized ferredoxin [iron-sulfur] cluster + 2 H2O (EC 1.14.19.23; RXN-16047)
   no enzyme is linked to this step in the database
3. a [glycerolipid]-(7Z,10Z)-hexadecadienoate + dioxygen + 2 reduced ferredoxin [iron-sulfur] cluster + 2 H+ => a [glycerolipid]-(7Z,10Z,13Z)-hexadecatrienoate + 2 H2O + 2 oxidized ferredoxin [iron-sulfur] cluster (EC 1.14.19.35; RXN-16049)
   no enzyme is linked to this step in the database

Genes (1): CA03g31890

Identifier: PWY-7590
Pathway class: Polyunsaturated Fatty Acid Biosynthesis
Evidence in the reference record: computational

Summary (from the reference record of this pathway):
Plants that accumulate (7Z,10Z,13Z)-hexadeca-7,10,13-trienoate are termed 16:3 plants and include Brassica napus (rape), Spinacia oleracea (spinach), and Arabidopsis thaliana. In these plants, (7Z,10Z,13Z)-hexadeca-7,10,13-trienoate is the second-most-abundant fatty acid after α-linolenate, and can comprise up to 30% of the total fatty acid [PMID 3741384]. This polyunsaturated fatty acid is confined to the sn-2 position of monogalactosyldiacylglycerol (MGDG) and is a functional component of thylakoid membranes. (7Z,10Z,13Z)-Hexadecatrienoate is produced from palmitate which is incorporated into the lipid in a three-step desaturation pathway. The three desaturation reactions are catalyzed sequentially by ADS3, FAD6 [PMID 15377388], and FAD7 [PMID 8226956] or FAD8 [PMID 12232435].
